# Chlorocyclohexane and chlorobenzene degradation - Rhizobium tropici
KEGG pathway rtr00361
Organism: Rhizobium tropici (Prokaryotes > Bacteria > Alphaproteobacteria > Rhizobium)
Projected from a reference pathway through KEGG orthologs, so not all of it need apply to this organism.
Class: Metabolism > Xenobiotics biodegradation and metabolism

## Reactions
1,3,4,6-Tetrachloro-1,4-cyclohexadiene => 2,4,5-Trichloro-2,5-cyclohexadiene-1-ol. 1,3,4,6-Tetrachloro-1,4-cyclohexadiene + H2O <=> 2,4,5-Trichloro-2,5-cyclohexadiene-1-ol + Hydrochloric acid (R05369, EC 3.8.1.5). Catalysed by haloalkane dehalogenase: RTCIAT899_CH16065.
2,4,5-Trichloro-2,5-cyclohexadiene-1-ol => 2,5-Dichloro-2,5-cyclohexadiene-1,4-diol. 2,4,5-Trichloro-2,5-cyclohexadiene-1-ol + H2O <=> 2,5-Dichloro-2,5-cyclohexadiene-1,4-diol + Hydrochloric acid (R05370, EC 3.8.1.5). Catalysed by haloalkane dehalogenase: RTCIAT899_CH16065.
2,5-Dichloro-carboxymethylenebut-2-en-4-olide => 2,5-Dichloro-4-oxohex-2-enedioate. 2,5-Dichloro-carboxymethylenebut-2-en-4-olide + H2O <=> 2,5-Dichloro-4-oxohex-2-enedioate (R06835, EC 3.1.1.45). Catalysed by carboxymethylenebutenolidase: RTCIAT899_CH03760.
Chloroacetic acid => Glycolate. Chloroacetic acid + H2O <=> Glycolate + Hydrochloric acid (R05287, EC 3.8.1.2, 3.8.1.3). Catalysed by 2-haloacid dehalogenase: dehII (RTCIAT899_PC08355); haloacetate dehalogenase: RTCIAT899_PC06330.
cis-2-Chloro-4-carboxymethylenebut-2-en-1,4-olide => 2-Chloromaleylacetate. cis-2-Chloro-4-carboxymethylenebut-2-en-1,4-olide + H2O <=> 2-Chloromaleylacetate (R05511, EC 3.1.1.45). Catalysed by carboxymethylenebutenolidase: RTCIAT899_CH03760.
trans-4-Carboxymethylenebut-2-en-4-olide => 2-Maleylacetate. trans-4-Carboxymethylenebut-2-en-4-olide + H2O <=> 2-Maleylacetate (R06838, EC 3.1.1.45). Catalysed by carboxymethylenebutenolidase: RTCIAT899_CH03760.
4-Chlorocatechol => 3-Chloro-cis,cis-muconate. 4-Chlorocatechol + Oxygen <=> 3-Chloro-cis,cis-muconate (R04258, EC 1.13.11.1). Catalysed by catechol 1,2-dioxygenase: RTCIAT899_PC07960.
cis-4-Carboxymethylenebut-2-en-4-olide => 2-Maleylacetate. cis-4-Carboxymethylenebut-2-en-4-olide + H2O <=> 2-Maleylacetate (R03893, EC 3.1.1.45). Catalysed by carboxymethylenebutenolidase: RTCIAT899_CH03760.
Protoanemonin => cis-Acetylacrylate. Protoanemonin + H2O <=> cis-Acetylacrylate (R05510, EC 3.1.1.45). Catalysed by carboxymethylenebutenolidase: RTCIAT899_CH03760.
4-Chlorocatechol => 5-Chloro-2-hydroxymuconic semialdehyde. 4-Chlorocatechol + Oxygen <=> 5-Chloro-2-hydroxymuconic semialdehyde (R05406, EC 1.13.11.2). Catalysed by catechol 2,3-dioxygenase: RTCIAT899_CH05315.
beta-1,2,3,4,5,6-Hexachlorocyclohexane => beta-2,3,4,5,6-Pentachlorocyclohexanol. beta-1,2,3,4,5,6-Hexachlorocyclohexane + H2O <=> beta-2,3,4,5,6-Pentachlorocyclohexanol + Hydrochloric acid (R07669, EC 3.8.1.5). Catalysed by haloalkane dehalogenase: RTCIAT899_CH16065.
beta-2,3,4,5,6-Pentachlorocyclohexanol => beta-2,3,5,6-Tetrachloro-1,4-cyclohexanediol. beta-2,3,4,5,6-Pentachlorocyclohexanol + H2O <=> beta-2,3,5,6-Tetrachloro-1,4-cyclohexanediol + Hydrochloric acid (R07670, EC 3.8.1.5). Catalysed by haloalkane dehalogenase: RTCIAT899_CH16065.
Tetrachlorocatechol => Tetrachloro-cis,cis-muconate. Tetrachlorocatechol + Oxygen <=> Tetrachloro-cis,cis-muconate (R09134, EC 1.13.11.1). Catalysed by catechol 1,2-dioxygenase: RTCIAT899_PC07960.
2,3,5-Trichlorodienelactone => 2,3,5-Trichloromaleylacetate. 2,3,5-Trichlorodienelactone + H2O <=> 2,3,5-Trichloromaleylacetate (R09136, EC 3.1.1.45). Catalysed by carboxymethylenebutenolidase: RTCIAT899_CH03760.

## Other genes on the map
RTCIAT899_CH04765: HAD-superfamily hydrolase, subfamily IA, variant 3
